Organism: Ananas comosus
Source: MapMan bin assignment (PLAZA 5.0)

Genes assigned to this bin (4):
Aco000165, Aco025171, Aco002774, Aco009554

MapMan bin: Protein biosynthesis > ribosome biogenesis > small ribosomal subunit (SSU) > SSU proteome > component RPS6
Identifier: 17.1.3.1.7
Parent bin: Protein biosynthesis > ribosome biogenesis > small ribosomal subunit (SSU) > SSU proteome
